# SOD1
Organism: Homo sapiens
Modification: phosphorylation
Evidence: text mining, prediction, high-throughput screens or automatic expansion of pathway diagrams; not curated as such by hand; the effect may be indirect
Protein name: Superoxide dismutase [Cu-Zn]

Proteins and sites reported downstream:
BCL2: Ser70 [REACH; PMID 25082878]